A KEGG organism pathway
Organism: Shewanella psychrophila (Prokaryotes > Bacteria > other Gammaproteobacteria > Shewanella)
Derived from the reference map by orthology, which does not show that the pathway is active here.

## Reaction sequence 1
(1) beta-D-Glucose 6-phosphate => D-Glucono-1,5-lactone 6-phosphate. beta-D-Glucose 6-phosphate + NADP+ <=> D-Glucono-1,5-lactone 6-phosphate + NADPH + H+ (R02736, EC 1.1.1.363, 1.1.1.49). Catalysed by glucose-6-phosphate 1-dehydrogenase: Sps_01122. Alternatively: beta-D-Glucose 6-phosphate + NAD+ <=> D-Glucono-1,5-lactone 6-phosphate + NADH + H+ (R10907, EC 1.1.1.363). Catalysed by glucose-6-phosphate 1-dehydrogenase: Sps_01122.
(2) D-Glucono-1,5-lactone 6-phosphate => 6-Phospho-D-gluconate. D-Glucono-1,5-lactone 6-phosphate + H2O <=> 6-Phospho-D-gluconate (R02035, EC 3.1.1.31). Catalysed by 6-phosphogluconolactonase: Sps_01121.
(3) 6-Phospho-D-gluconate => D-Ribulose 5-phosphate. 6-Phospho-D-gluconate + NADP+ <=> D-Ribulose 5-phosphate + CO2 + NADPH + H+ (R01528, EC 1.1.1.44). Catalysed by 6-phosphogluconate dehydrogenase: Sps_02076. Alternatively: 6-Phospho-D-gluconate + NAD+ <=> D-Ribulose 5-phosphate + CO2 + NADH + H+ (R10221, EC 1.1.1.343). Catalysed by 6-phosphogluconate dehydrogenase: Sps_02076.
(4) D-Ribulose 5-phosphate <=> D-Xylulose 5-phosphate (R01529, EC 5.1.3.1). Catalysed by ribulose-phosphate 3-epimerase: Sps_05406.
(5) From the product of step 3: D-Ribulose 5-phosphate <=> D-Ribose 5-phosphate. D-Ribose 5-phosphate <=> D-Ribulose 5-phosphate (R01056, EC 5.3.1.6). Catalysed by ribose 5-phosphate isomerase A: Sps_02620.
(6) D-Ribose 5-phosphate + D-Xylulose 5-phosphate <=> Sedoheptulose 7-phosphate + D-Glyceraldehyde 3-phosphate. Sedoheptulose 7-phosphate + D-Glyceraldehyde 3-phosphate <=> D-Ribose 5-phosphate + D-Xylulose 5-phosphate (R01641, EC 2.2.1.1). Catalysed by transketolase: Sps_02641.
(7) Sedoheptulose 7-phosphate + D-Glyceraldehyde 3-phosphate <=> D-Erythrose 4-phosphate + D-Fructose 6-phosphate (R08575, EC 2.2.1.2). Catalysed by transaldolase: Sps_02397.
(8) D-Erythrose 4-phosphate + D-Xylulose 5-phosphate <=> D-Fructose 6-phosphate + D-Glyceraldehyde 3-phosphate. D-Fructose 6-phosphate + D-Glyceraldehyde 3-phosphate <=> D-Erythrose 4-phosphate + D-Xylulose 5-phosphate (R01067, EC 2.2.1.1). Catalysed by transketolase: Sps_02641.
(9) D-Fructose 6-phosphate <=> alpha-D-Glucose 6-phosphate. alpha-D-Glucose 6-phosphate <=> D-Fructose 6-phosphate (R13199, EC 5.3.1.9). Catalysed by glucose-6-phosphate isomerase: Sps_02398.
(10) alpha-D-Glucose 6-phosphate <=> beta-D-Glucose 6-phosphate (R02739, EC 5.3.1.9). Catalysed by glucose-6-phosphate isomerase: Sps_02398.

## Reaction sequence 2
(1) beta-D-Glucose 6-phosphate => D-Glucono-1,5-lactone 6-phosphate. Reaction R02736 (Sps_01122), as in step 1 of reaction sequence 1.
(2) D-Glucono-1,5-lactone 6-phosphate => 6-Phospho-D-gluconate. Reaction R02035 (Sps_01121), as in step 2 of reaction sequence 1.
(3) 6-Phospho-D-gluconate => 2-Dehydro-3-deoxy-6-phospho-D-gluconate. 6-Phospho-D-gluconate <=> 2-Dehydro-3-deoxy-6-phospho-D-gluconate + H2O (R02036, EC 4.2.1.12). Catalysed by phosphogluconate dehydratase: Sps_01120.
(4) 2-Dehydro-3-deoxy-6-phospho-D-gluconate <=> D-Glyceraldehyde 3-phosphate + Pyruvate (R05605, EC 4.1.2.14). Catalysed by 2-dehydro-3-deoxyphosphogluconate aldolase / (4S)-4-hydroxy-2-oxoglutarate aldolase: Sps_01119.

## Further reactions
D-Fructose 1,6-bisphosphate <=> D-Glyceraldehyde 3-phosphate. D-Fructose 1,6-bisphosphate <=> Glycerone phosphate + D-Glyceraldehyde 3-phosphate (R01068, EC 4.1.2.13). Catalysed by fructose-bisphosphate aldolase, class II: Sps_02638.
D-Ribose 5-phosphate <=> 5-Phospho-alpha-D-ribose 1-diphosphate. ATP + D-Ribose 5-phosphate <=> AMP + 5-Phospho-alpha-D-ribose 1-diphosphate (R01049, EC 2.7.6.1). Catalysed by ribose-phosphate pyrophosphokinase: Sps_04346.
D-Xylulose 5-phosphate => D-Glyceraldehyde 3-phosphate. D-Xylulose 5-phosphate + Orthophosphate <=> Acetyl phosphate + D-Glyceraldehyde 3-phosphate + H2O (R01621, EC 4.1.2.9). Catalysed by xylulose-5-phosphate/fructose-6-phosphate phosphoketolase: Sps_02395.
D-Fructose 1,6-bisphosphate => D-Fructose 6-phosphate. D-Fructose 1,6-bisphosphate + H2O <=> D-Fructose 6-phosphate + Orthophosphate (R00762, EC 3.1.3.11). Catalysed by fructose-1,6-bisphosphatase I: Sps_04948.
alpha-D-Glucose 6-phosphate <=> beta-D-Fructose 6-phosphate (R02740, EC 5.3.1.9). Catalysed by glucose-6-phosphate isomerase: Sps_02398.
D-Gluconic acid => 6-Phospho-D-gluconate. ATP + D-Gluconic acid <=> ADP + 6-Phospho-D-gluconate (R01737, EC 2.7.1.12). Catalysed by gluconokinase: Sps_00484.
D-Ribose <=> D-Ribose 5-phosphate. ATP + D-Ribose <=> ADP + D-Ribose 5-phosphate (R01051, EC 2.7.1.15). Catalysed by ribokinase: Sps_02747.
alpha-D-Ribose 1-phosphate <=> D-Ribose 5-phosphate (R01057, EC 5.4.2.2, 5.4.2.7). Catalysed by phosphoglucomutase: Sps_00786; phosphopentomutase: Sps_04233.
2-Deoxy-D-ribose 1-phosphate <=> 2-Deoxy-D-ribose 5-phosphate (R02749, EC 5.4.2.7). Catalysed by phosphopentomutase: Sps_04233.
2-Deoxy-D-ribose 5-phosphate <=> D-Glyceraldehyde 3-phosphate. 2-Deoxy-D-ribose 5-phosphate <=> D-Glyceraldehyde 3-phosphate + Acetaldehyde (R01066, EC 4.1.2.4). Catalysed by deoxyribose-phosphate aldolase: Sps_04235.
Deoxyribose <=> 2-Deoxy-D-ribose 5-phosphate. 2-Deoxy-D-ribose 5-phosphate + ADP <=> Deoxyribose + ATP (R02750, EC 2.7.1.15). Catalysed by ribokinase: Sps_02747.

Name of this pathway: Pentose phosphate pathway - Shewanella psychrophila
KEGG pathway spsw00030
Class: Metabolism > Carbohydrate metabolism

## Modules complete in this genome
Pentose phosphate pathway (Pentose phosphate cycle) (M00004)
PRPP biosynthesis, ribose-5P => PRPP (M00005)
Pentose phosphate pathway, oxidative phase, glucose-6P => ribulose-5P (M00006)
Pentose phosphate pathway, non-oxidative phase, fructose-6P => ribose-5P (M00007)
Entner-Doudoroff pathway, glucose-6P => glyceraldehyde-3P + pyruvate (M00008)
